Metabolic network rhea_LEPIN of Leptospira interrogans serogroup Icterohaemorrhagiae serovar Lai (strain 56601): one group of reactions.

- peptide-methionine (R)-S-oxide reductase: [thioredoxin]-dithiol + L-methionyl-(R)-S-oxide-[protein] <=> [thioredoxin]-disulfide + L-methionyl-[protein] + H2O [generic compartment 1]. Genes: LA_0824

Group: Oxidoreductases: acting on a sulfur group of donors (EC 1.8)
